Amino acid metabolism > degradation > gamma-aminobutyrate (GABA) > succinate formation
Saccharum spontaneum, MapMan bin assignment (PLAZA 5.0)

Identifier: 4.2.2.2
Parent bin: Amino acid metabolism > degradation > gamma-aminobutyrate (GABA)
Child terms with annotated genes: Amino acid metabolism > degradation > gamma-aminobutyrate (GABA) > succinate formation > NAD-dependent succinic semialdehyde dehydrogenase (4)

Amino acid metabolism > degradation > gamma-aminobutyrate (GABA) > succinate formation > NAD-dependent succinic semialdehyde dehydrogenase (4):
Sspon.04G0017250-4D, Sspon.04G0017250-1A, Sspon.04G0017250-3C, Sspon.04G0017250-2B
